Oxidative phosphorylation in Phyllobacterium endophyticum

Class: Energy metabolism. Proteins placed by automatic annotation (unreviewed entries).

Member: cytochrome-c oxidase (EC 7.1.1.9). Genes: ctaD (CU100_22080, A0A2P7AMB5), ctaD (CU100_16505, A0A2P7ARW5), ccoN (CU100_17865, A0A2P7ASG7), ctaD (CU100_06595, A0A2P7B1J3)
  4 Fe(II)-[cytochrome c] + O2 + 8 H(+)(in) = 4 Fe(III)-[cytochrome c] + 2 H2O + 4 H(+)(out) [RHEA:11436]
Other members. Genes: ccoP (CU100_17880, A0A2P7ASD5)
